Cell wall organisation > hemicellulose > mixed-linked glucan > D-glucan synthase (CSLH)
Secale cereale, MapMan bin assignment (PLAZA 5.0)

Identifier: 21.2.4.2
Parent bin: Cell wall organisation > hemicellulose > mixed-linked glucan

Genes assigned to this bin (3):
- GWHGASIY008895
- GWHGASIY008923
- GWHGASIY008959
